Guanine degradation in Mucor lusitanicus CBS 277.49

Class: Purine metabolism. Proteins placed by automatic annotation (unreviewed entries).

Sub-pathway: xanthine from guanine
Step 1 of 1: guanine deaminase (EC 3.5.4.3). Genes: MUCCIDRAFT_160890 (A0A162RCD1)
  guanine + H2O + H(+) = xanthine + NH4(+) [RHEA:14665]
